UDP-alpha-D-glucuronate biosynthesis in Sphingobacterium corticibacter

Class: Nucleotide-sugar biosynthesis. Proteins placed by automatic annotation (unreviewed entries).

Sub-pathway: UDP-alpha-D-glucuronate from UDP-alpha-D-glucose
Step 1 of 1: UDP-glucose 6-dehydrogenase (EC 1.1.1.22). Genes: DC487_06465 (A0A2T8HJG2)
  UDP-alpha-D-glucose + 2 NAD(+) + H2O = UDP-alpha-D-glucuronate + 2 NADH + 3 H(+) [RHEA:23596]
